4-amino-4-deoxy-alpha-L-arabinose undecaprenyl phosphate biosynthesis in Photorhabdus asymbiotica subsp. asymbiotica ATCC 43949

Class: Glycolipid biosynthesis. Proteins placed by automatic annotation (unreviewed entries).

Sub-pathway: 4-amino-4-deoxy-alpha-L-arabinose undecaprenyl phosphate from UDP-4-deoxy-4-formamido-beta-L-arabinose and undecaprenyl phosphate
Step 1 of 2: undecaprenyl-phosphate 4-deoxy-4-formamido-L-arabinose transferase (EC 2.4.2.53). Genes: arnC (PAU_01876, C7BHM1)
  UDP-4-deoxy-4-formamido-beta-L-arabinose + di-trans,octa-cis-undecaprenyl phosphate = 4-deoxy-4-formamido-alpha-L-arabinopyranosyl di-trans,octa-cis-undecaprenyl phosphate + UDP [RHEA:27722]
Step 2 of 2: 4-deoxy-4-formamido-L-arabinose-phosphoundecaprenol deformylase (EC 3.5.1.n3). Genes: arnD (PAU_01878, C7BHM3)
  4-deoxy-4-formamido-alpha-L-arabinopyranosyl di-trans,octa-cis-undecaprenyl phosphate + H2O = 4-amino-4-deoxy-alpha-L-arabinopyranosyl di-trans,octa-cis-undecaprenyl phosphate + formate [RHEA:27734]
